Lipoprotein biosynthesis (signal peptide cleavage) in Microbacterium radiodurans

Class: Protein modification. Proteins placed by automatic annotation (unreviewed entries).

Other members. Genes: lspA (F6B42_09445, A0A5J5ITH2)
